L-isoleucine biosynthesis in Acidaminobacter hydrogenoformans DSM 2784

Class: Amino-acid biosynthesis. Proteins placed by automatic annotation (unreviewed entries).

Sub-pathway: 2-oxobutanoate from L-threonine
Step 1 of 1: threonine ammonia-lyase (EC 4.3.1.19). Genes: SAMN03080599_02840 (A0A1G5S5C9)
  L-threonine = 2-oxobutanoate + NH4(+) [RHEA:22108]

Sub-pathway: L-isoleucine from 2-oxobutanoate
Step 1 of 4: acetolactate synthase (EC 2.2.1.6). Genes: SAMN03080599_01164 (A0A1G5RVZ3), SAMN03080599_01163 (A0A1G5RXN5), SAMN03080599_02438 (A0A1G5S372)
  2 pyruvate + H(+) = (2S)-2-acetolactate + CO2 [RHEA:25249]
Step 2 of 4: ketol-acid reductoisomerase (NADP(+)) (EC 1.1.1.86); ketol-acid reductoisomerase [NAD(P)(+)] (EC 1.1.1.383). Genes: ilvC (SAMN03080599_02440, A0A1G5S387)
  (2R)-2,3-dihydroxy-3-methylbutanoate + NADP(+) = (2S)-2-acetolactate + NADPH + H(+) [RHEA:22068]
  (2R,3R)-2,3-dihydroxy-3-methylpentanoate + NADP(+) = (S)-2-ethyl-2-hydroxy-3-oxobutanoate + NADPH + H(+) [RHEA:13493]
Step 3 of 4: dihydroxy-acid dehydratase (EC 4.2.1.9). Genes: ilvD (SAMN03080599_01149, A0A1G5RVX7), ilvD (SAMN03080599_02439, A0A1G5S317)
  (2R)-2,3-dihydroxy-3-methylbutanoate = 3-methyl-2-oxobutanoate + H2O [RHEA:24809]
  (2R,3R)-2,3-dihydroxy-3-methylpentanoate = (S)-3-methyl-2-oxopentanoate + H2O [RHEA:27694]
Step 4 of 4: branched-chain-amino-acid transaminase (EC 2.6.1.42). Genes: SAMN03080599_02808 (A0A1G5S533)
  L-valine + 2-oxoglutarate = 3-methyl-2-oxobutanoate + L-glutamate [RHEA:24813]
  L-leucine + 2-oxoglutarate = 4-methyl-2-oxopentanoate + L-glutamate [RHEA:18321]
  L-isoleucine + 2-oxoglutarate = (S)-3-methyl-2-oxopentanoate + L-glutamate [RHEA:24801]
